One subsystem of EMBL GEMs Skermanella stibiiresistens SB22, a genome-scale metabolic model of Skermanella stibiiresistens SB22: 124 reactions and 131 genes.
The model file names no subsystems; reactions are grouped by the subsystem or pathway that their identifiers have in BiGG, VMH, KEGG or MetaCyc, so a group may be only a fragment of its pathway.

1. 2-dehydro-D-gluconate reductase (NADH)
   H+ + NADH + 2-Dehydro-D-gluconate -> D-Gluconate + NAD+  (cytosol)
   Genes: WP_037451295.1 or WP_037452955.1

2. 5-dehydro-D-gluconate reductase, EC 1.1.1.69
   5-Dehydro-D-gluconate + H+ + NADPH <-> D-Gluconate + NADP+  (cytosol)
   Genes: WP_037449131.1 or WP_037450527.1

3. 2-dehydro-D-gluconate reductase (NADPH), EC 1.1.1.215
   H+ + NADPH + 2-Dehydro-D-gluconate -> D-Gluconate + NADP+  (cytosol)
   Genes: WP_037451295.1 or WP_037452955.1

4. 2hh24dd hydratase
   H2O + 2-Hydroxyhepta-2-4-dienedioate -> 2,4-Dihydroxyhept-2-enedioate  (cytosol)

5. 2,4-dihydroxyhept-2-ene-1,7-dioic acid aldolase, EC 4.1.2.52
   2,4-Dihydroxyhept-2-enedioate -> Pyruvate + Succinic semialdehyde  (cytosol)
   Genes: WP_037453328.1

6. 2-dehydro-3-deoxy-6-phosphogalactonate aldolase, EC 4.1.2.55
   2-Dehydro-3-deoxy-D-galactonate 6-phosphate <-> Glyceraldehyde 3-phosphate + Pyruvate  (cytosol)
   Genes: WP_037448438.1

7. Tagatose-bisphosphate aldolase, EC 4.1.2.40
   D-Tagatose 1,6-biphosphate <-> Dihydroxyacetone phosphate + Glyceraldehyde 3-phosphate  (cytosol)

8. Glycerol-3-phosphate dehydrogenase (NADP), EC 1.1.1.94
   Glycerol 3-phosphate + NADP+ <-> Dihydroxyacetone phosphate + H+ + NADPH  (cytosol)
   Genes: WP_037451389.1

9. Methylisocitrate lyase, EC 4.1.3.30
   Methylisocitrate <-> Pyruvate + Succinate  (cytosol)
   Genes: WP_084165138.1

10. Arabinose-5-phosphate isomerase, EC 5.3.1.13
   D-Ribulose 5-phosphate <-> D-Arabinose 5-phosphate  (cytosol)
   Genes: WP_051512925.1

11. N-acetylmuramate 6-phosphate hydrolase, EC 4.2.1.126
   N-acetylmuramate 6-phosphate + H2O -> N-Acetyl-D-glucosamine 6-phosphate + D-Lactate  (cytosol)

12. N-acetylglucosamine-6-phosphate deacetylase, EC 3.5.1.25
   N-Acetyl-D-glucosamine 6-phosphate + H2O -> Acetate + D-Glucosamine 6-phosphate  (cytosol)
   Genes: WP_037447052.1

13. N-acetylmannosamine 6-phosphate epimerase, EC 5.1.3.9
   N-Acetyl-D-mannosamine 6-phosphate <-> N-Acetyl-D-glucosamine 6-phosphate  (cytosol)

14. Alcohol dehydrogenase (methanol), EC 1.1.1.244
   Methanol + NAD+ <-> Formaldehyde + H+ + NADH  (cytosol)
   Genes: WP_037461509.1

15. Alcohol dehydrogenase (glycerol), EC 1.1.1.72
   D-Glyceraldehyde + H+ + NADH <-> Glycerol + NAD+  (cytosol)
   Genes: WP_037448983.1 or WP_037458653.1

16. Glycerol kinase, EC 2.7.1.30
   ATP + Glycerol -> ADP + Glycerol 3-phosphate + H+  (cytosol)
   Genes: WP_037449667.1

17. Alcohol dehydrogenase (butanol), EC 1.1.1, 1.1.1.-
   NAD+ + Butanol <-> Butanal + H+ + NADH  (cytosol)
   Genes: WP_037448983.1 or WP_037461509.1

18. Aldehyde dehydrogenase (butanal, NAD)
   Butanal + H2O + NAD+ -> Butyrate (n-C4:0) + 2 H+ + NADH  (cytosol)
   Genes: WP_037461026.1

19. Acetyl-CoA:butyrate-CoA transferase, EC 2.8.3.8
   Acetyl-CoA + Butyrate (n-C4:0) -> Acetate + Butanoyl-CoA  (cytosol)
   Genes: (WP_037452085.1 and WP_037452088.1) or (WP_037452085.1 and WP_051511584.1)

20. Aldehyde dehydrogenase (phenylacetaldehyde, NAD), EC 1.2.1.5
   H2O + NAD+ + Phenylacetaldehyde <-> 2 H+ + NADH + Phenylacetic acid  (cytosol)
   Genes: WP_084164906.1

21. Aldehyde dehydrogenase (propanal, NADP)
   H2O + NADP+ + Propanal -> 2 H+ + NADPH + Propionate (n-C3:0)  (cytosol)
   Genes: WP_037456408.1

22. Acetate-CoA ligase (ADP-forming), EC 6.2.1.13
   ATP + CoA + Propionate (n-C3:0) -> ADP + Phosphate + Propanoyl-CoA  (cytosol)
   Genes: WP_084164660.1

23. 2-methylcitrate synthase, EC 2.3.3.5
   H2O + Oxaloacetate + Propanoyl-CoA -> 2-Methylcitrate + CoA + H+  (cytosol)

24. 2-methylcitrate dehydratase, EC 4.2.1.79
   2-Methylcitrate -> Cis-2-Methylaconitate + H2O  (cytosol)

25. 2-methylisocitrate dehydratase, EC 4.2.1.99
   Cis-2-Methylaconitate + H2O <-> Methylisocitrate  (cytosol)
   Genes: WP_037457312.1 or WP_037458822.1

26. Phosphate acetyltransferase, EC 2.3.1.8
   Phosphate + Propanoyl-CoA -> CoA + Propanoyl phosphate  (cytosol)

27. Propionate kinase, EC 2.7.2.15
   ADP + Propanoyl phosphate <-> ATP + Propionate (n-C3:0)  (cytosol)
   Genes: WP_037456374.1 or WP_037460919.1

28. Allantoate amidohydrolase, EC 3.5.3.9
   Allantoate + 2 H+ + 2 H2O -> CO2 + 2 Ammonium + (-)-Ureidoglycolate  (cytosol)
   Genes: WP_037446856.1

29. N-acetyl-D-mannosamine kinase, EC 2.7.1.60
   N-Acetyl-D-mannosamine + ATP -> N-Acetyl-D-mannosamine 6-phosphate + ADP + H+  (cytosol)
   Genes: WP_037452023.1

30. L-fucose isomerase, EC 5.3.1.3
   D Arabinose <-> D-Ribulose  (cytosol)
   Genes: WP_084164670.1

31. Arginine deiminase, EC 3.5.3.6
   L-Arginine + H2O -> L-Citrulline + Ammonium  (cytosol)
   Genes: WP_037448103.1

32. 3,5-cyclic-nucleotide phosphodiesterase
   H2O + Cyclic diguanosine monophosphate -> H+ + 5-Phosphoguanylyl(3->5)guanosine  (cytosol)
   Genes: WP_051512450.1 or WP_051512895.1 or WP_051513056.1 or WP_051513541.1 or WP_051514008.1 or WP_051514098.1 or WP_084164709.1

33. Cytidine hydrolase, EC 3.2.2.8
   Cytidine + H2O -> Cytosine + D-Ribose  (cytosol)
   Genes: WP_084164227.1

34. Ribokinase, EC 2.7.1.15
   ATP + D-Ribose -> ADP + H+ + Alpha-D-Ribose 5-phosphate  (cytosol)
   Genes: WP_037447388.1 or WP_037450729.1 or WP_037452891.1 or WP_051511955.1 or WP_084164810.1

35. Phosphopentomutase, EC 5.4.2, 5.4.2.2, 5.4.2.7
   Alpha-D-Ribose 1-phosphate <-> Alpha-D-Ribose 5-phosphate  (cytosol)
   Genes: WP_037458781.1

36. Deoxyribokinase, EC 2.7.1.15
   ATP + Deoxyribose -> 2-Deoxy-D-ribose 5-phosphate + ADP + H+  (cytosol)
   Genes: WP_037450729.1 or WP_051511949.1 or WP_051511955.1

37. Deoxyribose-phosphate aldolase, EC 4.1.2.4
   2-Deoxy-D-ribose 5-phosphate -> Acetaldehyde + Glyceraldehyde 3-phosphate  (cytosol)
   Genes: WP_037457212.1

38. Aldehyde dehydrogenase (acetaldehyde, NAD), EC 1.2.1.5
   Acetaldehyde + H2O + NAD+ -> Acetate + 2 H+ + NADH  (cytosol)
   Genes: WP_037452077.1 or WP_037456408.1 or WP_037456806.1 or WP_037461026.1 or WP_037461780.1 or WP_084165045.1

39. Aldehyde dehydrogenase (acetaldehyde, NADP), EC 1.2.1.5
   Acetaldehyde + H2O + NADP+ -> Acetate + 2 H+ + NADPH  (cytosol)
   Genes: WP_037456408.1

40. Fructose-1-phosphate kinase, EC 2.7.1.56
   ATP + D-Fructose 1-phosphate -> ADP + D-Fructose 1,6-bisphosphate + H+  (cytosol)
   Genes: WP_051513482.1

41. Glycerol-2-phosphate phosphatase, EC 3.1.3.19
   Glycerol 2-phosphate + H2O -> Glycerol + Phosphate  (cytosol)
   Genes: WP_037457644.1

42. Galactarate dehydratase, EC 4.2.1.42
   D-Galactarate -> 5-Dehydro-4-deoxy-D-glucarate + H2O  (cytosol)
   Genes: WP_037448231.1 or WP_037460010.1

43. 5-dehydro-4-deoxyglucarate aldolase, EC 4.1.2.20
   5-Dehydro-4-deoxy-D-glucarate -> 2-Hydroxy-3-oxopropanoate + Pyruvate  (cytosol)
   Genes: WP_037447122.1 or WP_037457426.1

44. Hydroxypyruvate isomerase, EC 5.3.1.22
   Hydroxypyruvate <-> 2-Hydroxy-3-oxopropanoate  (cytosol)
   Genes: WP_037455381.1

45. Tartronate semialdehyde reductase, EC 1.1.1.60
   2-Hydroxy-3-oxopropanoate + H+ + NADH <-> (R)-Glycerate + NAD+  (cytosol)
   Genes: WP_037451671.1 or WP_037453321.1 or WP_037456775.1

46. Galactonate dehydratase, EC 4.2.1.6
   D-Galactonate -> 2-Dehydro-3-deoxy-D-galactonate + H2O  (cytosol)
   Genes: WP_037448438.1 or WP_037451110.1

47. 2-dehydro-3-deoxygalactonokinase, EC 2.7.1.58
   2-Dehydro-3-deoxy-D-galactonate + ATP -> 2-Dehydro-3-deoxy-D-galactonate 6-phosphate + ADP + H+  (cytosol)
   Genes: WP_037448435.1

48. Galactokinase, EC 2.7.1.6
   ATP + D-Galactose <-> ADP + Alpha-D-Galactose 1-phosphate + H+  (cytosol)

49. Aldose-1-epimerase, EC 5.1.3.3
   Beta D-Galactose -> D-Galactose  (periplasm)
   Genes: WP_037459057.1

50. L-gulonate reductase, EC 1.1.1.380
   2 NAD+ + L-gulonate -> D-Fructuronate + 2 NADH  (cytosol)

51. Mannonate oxidoreductase, EC 1.1.1.57
   D-Mannonate + NAD+ <-> D-Fructuronate + H+ + NADH  (cytosol)
   Genes: WP_037459302.1

52. Hydroxypyruvate reductase (NADH), EC 1.1.1.81
   H+ + Hydroxypyruvate + NADH -> (R)-Glycerate + NAD+  (cytosol)
   Genes: WP_037451295.1 or WP_037452875.1 or WP_037452955.1 or WP_037455052.1 or WP_037455996.1 or WP_037459915.1

53. Hydroxypyruvate reductase (NADPH), EC 1.1.1.81
   H+ + Hydroxypyruvate + NADPH -> (R)-Glycerate + NADP+  (cytosol)
   Genes: WP_037451295.1 or WP_037452955.1 or WP_037455052.1

54. L-idonate 5-dehydrogenase, EC 1.1.1.366
   5-Dehydro-D-gluconate + H+ + NADH <-> L-Idonate + NAD+  (cytosol)
   Genes: WP_037449134.1

55. L-indonate 5-dehydrogenase (NADP), EC 1.1.1.264
   5-Dehydro-D-gluconate + H+ + NADPH -> L-Idonate + NADP+  (cytosol)
   Genes: WP_037449134.1

56. Ketoinositol reductase
   Myo-Inositol + NADP+ <-> H+ + NADPH + 2-Inosose  (cytosol)
   Genes: WP_037458285.1

57. Lactaldehyde dehydrogenase, EC 1.2.1.22
   H2O + L-Lactaldehyde + NAD+ -> 2 H+ + L-Lactate + NADH  (cytosol)
   Genes: WP_037448983.1 or WP_037456408.1 or WP_037458653.1 or WP_037461026.1

58. Lacaldehyde reductase (S-propane-1,2-diol forming), EC 1.1.1.77
   H+ + L-Lactaldehyde + NADH <-> (S)-Propane-1,2-diol + NAD+  (cytosol)
   Genes: WP_037448983.1

59. Malate decarboxylating oxidoreductase (decarboxylating), EC 1.1.1.83
   D-Malate + NAD+ -> CO2 + NADH + Pyruvate  (cytosol)
   Genes: WP_037452819.1 or WP_037459411.1

60. Methylmalonyl-CoA mutase
   Succinyl-CoA -> (S)-Methylmalonyl-CoA  (cytosol)
   Genes: WP_037451981.1

61. Methylmalonyl-CoA decarboxylase, EC 4.1.1.9
   H+ + (S)-Methylmalonyl-CoA -> CO2 + Propanoyl-CoA  (cytosol)

62. Methylmalonyl-CoA epimerase, EC 5.1.99.1
   (R)-Methylmalonyl-CoA <-> (S)-Methylmalonyl-CoA  (cytosol)
   Genes: WP_037447286.1 or WP_037454416.1

63. Methylmalonyl-CoA mutase, EC 5.4.99.2
   Succinyl-CoA -> (R)-Methylmalonyl-CoA  (cytosol)
   Genes: WP_037451981.1

64. D-mannonate hydrolyase, EC 4.2.1.8
   D-Mannonate -> 2-Dehydro-3-deoxy-D-gluconate + H2O  (cytosol)
   Genes: WP_037459301.1

65. 2-dehydro-3-deoxygluconokinase, EC 2.7.1.45
   2-Dehydro-3-deoxy-D-gluconate + ATP -> 2-Dehydro-3-deoxy-D-gluconate 6-phosphate + ADP + H+  (cytosol)
   Genes: WP_037460228.1

66. 2-Oxobutanoate formate lyase, EC 2.3.1.54
   2-Oxobutanoate + CoA -> Formate + Propanoyl-CoA  (cytosol)
   Genes: WP_037456830.1 or (WP_037456828.1 and WP_037456830.1)

67. Formyl-CoA Transferase, EC 2.8.3.16
   Formyl-CoA + Oxalate <-> Formate + Oxalyl-CoA  (cytosol)
   Genes: WP_037455607.1

68. Oxalyl-CoA decarboxylase, EC 4.1.1.8
   H+ + Oxalyl-CoA -> CO2 + Formyl-CoA  (cytosol)
   Genes: WP_037455609.1

69. 2-oxopent-4-enoate hydratase, EC 4.2.1.80
   H2O + 2-Oxopent-4-enoate -> 4-Hydroxy-2-oxopentanoate  (cytosol)
   Genes: WP_037462318.1

70. 4-hydroxy-2-oxopentanoate aldolase, EC 4.1.3.39
   4-Hydroxy-2-oxopentanoate -> Acetaldehyde + Pyruvate  (cytosol)

71. Ring 1,2-phenylacetyl-CoA epoxidase (NADPH)
   H+ + NADPH + O2 + Phenylacetyl-CoA -> H2O + NADP+ + Ring 1,2-epoxyphenylacetyl-CoA  (cytosol)

72. Ring 1,2-epoxyphenylacetyl-CoA isomerase (oxepin-CoA forming)
   Ring 1,2-epoxyphenylacetyl-CoA <-> 2-oxepin-2(3H)-ylideneacetyl-CoA  (cytosol)
   Genes: WP_037461282.1

73. Oxepin-CoA hydrolase/ 3-oxo-5,6-dehydrosuberyl-CoA semialdehyde dehydrogenase (NADP+)
   2-oxepin-2(3H)-ylideneacetyl-CoA + 2 H2O + NADP+ -> 3-oxo-5,6-dehydrosuberyl-CoA + 2 H+ + NADPH  (cytosol)
   Genes: WP_037456796.1

74. 3-oxo-5,6-dehydrosuberyl-CoA thiolase, EC 2.3.1.223
   3-oxo-5,6-dehydrosuberyl-CoA + CoA -> 2,3-dehydroadipyl-CoA + Acetyl-CoA  (cytosol)

75. 2,3-dehydroadipyl-CoA hydratase, EC 4.2.1.17
   2,3-dehydroadipyl-CoA + H2O <-> (3S)-3-Hydroxyadipyl-CoA  (cytosol)
   Genes: WP_037446173.1 or WP_051513379.1

76. 3-hydroxyadipyl-CoA dehydrogenase (NAD+), EC 1.1.1.35
   (3S)-3-Hydroxyadipyl-CoA + NAD+ <-> H+ + NADH + 3-Oxoadipyl-CoA  (cytosol)
   Genes: WP_037458229.1 or WP_037459914.1

77. Acetyl-CoA:acetoacetyl-CoA transferase, EC 2.8.3.8
   Acetoacetate + Acetyl-CoA -> Acetoacetyl-CoA + Acetate  (cytosol)
   Genes: WP_037452085.1 and WP_037452088.1

78. Acetyl-CoA:hexanoate-CoA transferase, EC 2.8.3.8
   Acetyl-CoA + Hexanoate (n-C6:0) -> Acetate + Hexanoyl-CoA (n-C6:0CoA)  (cytosol)
   Genes: (WP_037452085.1 and WP_037452088.1) or (WP_037452085.1 and WP_051511584.1)

79. Phosphofructokinase, EC 2.7.1.56
   ATP + D-Tagatose 6-phosphate -> ADP + H+ + D-Tagatose 1,6-biphosphate  (cytosol)
   Genes: WP_037457672.1 or WP_051513482.1

80. Phosphoglycolate phosphatase, EC 3.1.3.18
   2-Phosphoglycolate + H2O -> Glycolate + Phosphate  (cytosol)
   Genes: WP_037446073.1 or WP_037452499.1 or WP_037453531.1 or WP_037457181.1 or WP_037457823.1

81. Glycolate oxidase
   Glycolate + Ubiquinone-8 -> Glyoxylate + Ubiquinol-8  (cytosol)
   Genes: (WP_037458870.1 and WP_037458871.1) or (WP_037458870.1 and WP_037458871.1 and WP_037458873.1)

82. Glycolate oxidase
   Glycolate + Menaquinone 8 -> Glyoxylate + Menaquinol 8  (cytosol)
   Genes: (WP_037458870.1 and WP_037458871.1) or (WP_037458870.1 and WP_037458871.1 and WP_037458873.1)

83. Glycolate oxidase
   2-Demethylmenaquinone 8 + Glycolate -> 2-Demethylmenaquinol 8 + Glyoxylate  (cytosol)
   Genes: (WP_037458870.1 and WP_037458871.1) or (WP_037458870.1 and WP_037458871.1 and WP_037458873.1)

84. Phosphoglucomutase, EC 5.4.2.5
   D-Glucose 1-phosphate <-> D-Glucose 6-phosphate  (cytosol)
   Genes: WP_037446078.1 or WP_037455539.1 or WP_037457300.1

85. Alpha,alpha-trehalose-phosphate synthase (UDP-forming), EC 2.4.1.15
   D-Glucose 6-phosphate + UDPglucose -> H+ + Alpha,alpha'-Trehalose 6-phosphate + UDP  (cytosol)
   Genes: WP_037449761.1

86. Trehalose-6-phosphate hydrolase, EC 3.2.1.93
   H2O + Alpha,alpha'-Trehalose 6-phosphate -> D-Glucose 6-phosphate + D-Glucose  (cytosol)
   Genes: WP_037454428.1 or WP_084164707.1

87. Xylose isomerase, EC 5.3.1.5
   D-Glucose <-> D-Fructose  (cytosol)
   Genes: WP_037452080.1

88. Hexokinase (D-fructose:ATP), EC 2.7.1.4
   ATP + D-Fructose -> ADP + D-Fructose 6-phosphate + H+  (cytosol)
   Genes: WP_037452173.1 or WP_037455537.1

89. Mannose-6-phosphate isomerase, EC 5.3.1.8
   D-Mannose 6-phosphate <-> D-Fructose 6-phosphate  (cytosol)
   Genes: WP_084164753.1

90. Trehalose-phosphatase, EC 3.1.3.12
   H2O + Alpha,alpha'-Trehalose 6-phosphate -> Phosphate + Trehalose  (cytosol)
   Genes: WP_037449761.1 or WP_037456374.1 or WP_051511733.1

91. Maltose trehalose isomerase, EC 5.4.99.16
   Trehalose <-> Maltose  (cytosol)
   Genes: WP_037455934.1 or WP_037458456.1

92. Amylomaltase (maltotriose), EC 2.4.1.25
   Maltose + Maltotriose -> D-Glucose + Maltotetraose  (cytosol)
   Genes: WP_051512368.1

93. Amylomaltase (maltotetraose), EC 2.4.1.25
   Maltose + Maltotetraose -> D-Glucose + Maltopentaose  (cytosol)
   Genes: WP_051512368.1

94. Amylomaltase (maltopentaose), EC 2.4.1.25
   Maltose + Maltopentaose -> D-Glucose + Maltohexaose  (cytosol)
   Genes: WP_051512368.1

95. Amylomaltase (maltohexaose), EC 2.4.1.25
   Maltose + Maltohexaose -> D-Glucose + Maltoheptaose  (cytosol)
   Genes: WP_051512368.1

96. Maltodextrin glucosidase (maltoheptaose), EC 3.2.1.20
   H2O + Maltoheptaose -> D-Glucose + Maltohexaose  (cytosol)
   Genes: WP_037454428.1

97. Maltodextrin glucosidase (maltohexaose), EC 3.2.1.20
   H2O + Maltohexaose -> D-Glucose + Maltopentaose  (cytosol)
   Genes: WP_037454428.1

98. Maltodextrin glucosidase (maltopentaose), EC 3.2.1.74
   H2O + Maltopentaose -> D-Glucose + Maltotetraose  (cytosol)
   Genes: WP_037454428.1

99. Maltodextrin glucosidase (maltotetraose)
   H2O + Maltotetraose -> D-Glucose + Maltotriose  (cytosol)
   Genes: WP_037454428.1

100. Maltodextrin glucosidase (maltotriose), EC 3.2.1.20
   H2O + Maltotriose -> D-Glucose + Maltose  (cytosol)
   Genes: WP_037454428.1

101. Maltooligosyltrehalose synthase (maltotetraose)
   Maltotetraose -> Maltosyltrehalose  (cytosol)
   Genes: WP_037452913.1

102. Maltooligosyltrehalose trehalohydrolase (maltosyltrehalose)
   H2O + Maltosyltrehalose -> Maltose + Trehalose  (cytosol)
   Genes: WP_037455909.1

103. Maltooligosyltrehalose synthase (maltopentaose)
   Maltopentaose -> Maltotriosyltrehalose  (cytosol)
   Genes: WP_037452913.1

104. Maltooligosyltrehalose trehalohydrolase (maltotriosyltrehalose)
   H2O + Maltotriosyltrehalose -> Maltotriose + Trehalose  (cytosol)
   Genes: WP_037455909.1

105. Maltooligosyltrehalose synthase (maltohexaose)
   Maltohexaose -> Maltotetraosyltrehalose  (cytosol)
   Genes: WP_037452913.1

106. Maltooligosyltrehalose trehalohydrolase (maltotetraosyltrehalose)
   H2O + Maltotetraosyltrehalose -> Maltotetraose + Trehalose  (cytosol)
   Genes: WP_037455909.1

107. Maltooligosyltrehalose synthase (maltoheptaose)
   Maltoheptaose -> Maltopentaosyltrehalose  (cytosol)
   Genes: WP_037452913.1

108. Maltooligosyltrehalose trehalohydrolase (maltopentaosyltrehalose)
   H2O + Maltopentaosyltrehalose -> Maltopentaose + Trehalose  (cytosol)
   Genes: WP_037455909.1

109. Phosphomannomutase, EC 5.4.2.8
   D-Mannose 1-phosphate <-> D-Mannose 6-phosphate  (cytosol)
   Genes: WP_037445985.1 or WP_037454396.1

110. Mannose 6-phosphate phosphatase
   H2O + D-Mannose 6-phosphate -> D-Mannose + Phosphate  (cytosol)
   Genes: WP_051513249.1

111. Hexokinase (D-mannose:ATP), EC 2.7.1.7
   ATP + D-Mannose -> ADP + H+ + D-Mannose 6-phosphate  (cytosol)

112. Sucrose hydrolyzing enzyme, EC 3.2.1.48
   H2O + Sucrose -> D-Fructose + D-Glucose  (cytosol)
   Genes: WP_037454428.1

113. Taurine dioxygenase, EC 1.14.11.17
   2-Oxoglutarate + O2 + Taurine -> Aminoacetaldehyde + CO2 + H+ + Sulfite + Succinate  (cytosol)
   Genes: WP_084165380.1

114. UDPglucose 4-epimerase, EC 5.1.3.2
   UDPglucose <-> UDPgalactose  (cytosol)
   Genes: WP_037445982.1 or WP_037447115.1 or WP_037452277.1 or WP_037454123.1 or WP_037457579.1 or WP_037459843.1 or WP_051511355.1 or WP_084165011.1

115. Uridine hydrolase, EC 3.2.2.3
   H2O + Uridine -> D-Ribose + Uracil  (cytosol)
   Genes: WP_084164227.1

116. Xylose isomerase, EC 5.3.1.5
   D-Xylose <-> D-Xylulose  (cytosol)
   Genes: WP_037452080.1

117. Xylulokinase, EC 2.7.1.17
   ATP + D-Xylulose -> ADP + H+ + D-Xylulose 5-phosphate  (cytosol)
   Genes: WP_037451910.1 or WP_037455510.1

118. L-ribulose-phosphate 4-epimerase, EC 5.1.3.4
   L-Ribulose 5-phosphate <-> D-Xylulose 5-phosphate  (cytosol)
   Genes: WP_051511608.1

119. L-xylulokinase, EC 2.7.1.53
   ATP + L-Xylulose -> ADP + H+ + L-Xylulose 5-phosphate  (cytosol)

120. L-xylulose 5-phosphate 3-epimerase, EC 5.1.3.22
   L-Xylulose 5-phosphate -> L-Ribulose 5-phosphate  (cytosol)
   Genes: WP_037460418.1

121. Gamma-glutamyl-gamma aminobutyric acid dehydrogenase, EC 1.2.1.-
   Gamma-glutamyl-gamma-butyraldehyde + H2O + NADP+ <-> Gamma-glutamyl-gamma aminobutyric acid + 2 H+ + NADPH  (cytosol)
   Genes: WP_037456806.1 or WP_084165045.1

122. Gamma-glutamyl-gamma-aminobutyric acid hydrolase, EC 3.5.1.94
   Gamma-glutamyl-gamma aminobutyric acid + H2O -> 4-Aminobutanoate + L-Glutamate  (cytosol)
   Genes: WP_037446046.1

123. Gamma glutamyl putrescine synthase, EC 6.3.1.11
   ATP + L-Glutamate + Putrescine -> ADP + Gamma-glutamyl-putrescine + H+ + Phosphate  (cytosol)
   Genes: WP_037450305.1

124. Gamma glutamyl putrescine oxidase
   Gamma-glutamyl-putrescine + H2O + O2 -> Gamma-glutamyl-gamma-butyraldehyde + Hydrogen peroxide + Ammonium  (cytosol)
   Genes: WP_051511784.1

Genes: WP_037451295.1, WP_037452955.1, WP_037449131.1, WP_037450527.1, WP_051512925.1, WP_037452085.1, WP_037452088.1, WP_084164660.1, WP_037447052.1, WP_037461509.1, WP_037448983.1, WP_037458653.1, WP_084164906.1, WP_037452077.1, WP_037456408.1, WP_037456806.1, WP_037461026.1, WP_037461780.1, WP_084165045.1, WP_037446856.1, WP_051512368.1, WP_037452023.1, WP_084164670.1, WP_037448103.1, WP_051511584.1, WP_051512450.1, WP_051512895.1, WP_051513056.1, WP_051513541.1, WP_051514008.1, WP_051514098.1, WP_084164709.1, WP_084164227.1, WP_037448435.1, WP_037460228.1, WP_037448438.1, WP_037446173.1, WP_051513379.1, WP_037453328.1, WP_037450729.1, WP_051511949.1, WP_051511955.1, WP_037457212.1, WP_037455607.1, WP_051513482.1, WP_037457644.1, WP_037451389.1, WP_037448231.1, WP_037460010.1, WP_037451110.1, WP_037459057.1, WP_037446046.1, WP_051511784.1, WP_037450305.1, WP_037447122.1, WP_037457426.1, WP_037458870.1, WP_037458871.1, WP_037458873.1, WP_037449667.1, WP_037458229.1, WP_037459914.1, WP_037452173.1, WP_037455537.1, WP_037455381.1, WP_037452875.1, WP_037455052.1, WP_037455996.1, WP_037459915.1, WP_037449134.1, WP_037458285.1, WP_037452819.1, WP_037459411.1, WP_084164753.1, WP_037459302.1, WP_084165138.1, WP_037457312.1, WP_037458822.1, WP_037454428.1, WP_037447286.1, WP_037454416.1, WP_037451981.1, WP_051513249.1, WP_037459301.1, WP_037455909.1, WP_037452913.1, WP_037455934.1, WP_037458456.1, WP_037456830.1, WP_037456828.1, WP_037462318.1, WP_037455609.1, WP_037456796.1, WP_037457672.1, WP_037446073.1, WP_037452499.1, WP_037453531.1, WP_037457181.1, WP_037457823.1, WP_037446078.1, WP_037455539.1, WP_037457300.1, WP_037445985.1, WP_037454396.1, WP_037456374.1, WP_037460919.1, WP_037458781.1, WP_037447388.1, WP_037452891.1, WP_084164810.1, WP_051511608.1, WP_037461282.1, WP_084165380.1, WP_084164707.1, WP_037449761.1, WP_051511733.1, WP_037451671.1, WP_037453321.1, WP_037456775.1, WP_037445982.1, WP_037447115.1, WP_037452277.1, WP_037454123.1, WP_037457579.1, WP_037459843.1, WP_051511355.1, WP_084165011.1, WP_037460418.1, WP_037452080.1, WP_037451910.1, WP_037455510.1

Subsystem: Alternate Carbon Metabolism